# External stimuli response > light > UV-B light

Organism: Oryza sativa Japonica Group
Source: MapMan bin assignment (MapMan store resource 541)

External stimuli response > light > UV-B light > photoreceptor (UVR8) (2):
LOC4329648, LOC4335903

External stimuli response > light > UV-B light > transcriptional regulator (HY5) (3):
LOC4327123 LOC4328662 LOC9268301

Identifier: 26.1.3
Parent bin: External stimuli response > light
Child terms with annotated genes: External stimuli response > light > UV-B light > photoreceptor (UVR8) (2); External stimuli response > light > UV-B light > transcriptional regulator (HY5) (3)
